Clusters of the STRING functional association network
Organism: Halorientalis sp. IM1011

Mixed, incl. CBS domain, and RNA binding: AQL42637.1, AQL42638.1, AQL42639.1, AQL42640.1, AQL42641.1
Mixed, incl. RNA-DNA hybrid ribonuclease activity, and TFIIB zinc-binding: AQL41974.1, AQL41975.1, tfb-2, AQL41977.1, AQL41978.1, AQL41979.1
Mixed, incl. Thioredoxin-disulfide reductase activity, and Ribosome binding: AQL41742.1, AQL41744.1, AQL41745.1, hflX, AQL44196.1
Cold shock protein domain, and Hydrolase activity, hydrolyzing N-glycosyl compounds: AQL43618.1, AQL43651.1, AQL43652.1, AQL43653.1, AQL44084.1
Mixed, incl. Protein transporter activity, and Outer membrane: tatA, AQL44459.1, AQL41883.1, AQL41884.1, AQL41885.1, nfi, AQL42170.1, AQL42285.1, AQL42433.1, pcm, AQL42436.1, AQL42729.1, tatC, tatC-2, AQL43024.1, AQL43025.1, AQL43127.1, AQL43214.1, AQL44539.1, lysS, AQL43217.1, secF, secD, AQL43493.1, AQL43494.1, AQL43495.1, AQL43496.1, AQL43728.1, AQL43772.1
Mixed, incl. Protein transporter activity, and Outer membrane: tatA, AQL42170.1, AQL42285.1, AQL42729.1, tatC, tatC-2, AQL43024.1, AQL43025.1, AQL43127.1, AQL43214.1, AQL44539.1, lysS, AQL43217.1, secF, secD, AQL43493.1, AQL43494.1, AQL43495.1, AQL43496.1
Outer membrane, and Peptidase M50: AQL42170.1, AQL42285.1, AQL42729.1, AQL43024.1, AQL43025.1, AQL43127.1, AQL43214.1, AQL44539.1, lysS, AQL43217.1
Outer membrane: AQL42170.1, AQL42285.1, AQL42729.1, AQL43024.1, AQL43025.1
Peptidase M50, and Aminoacyl-tRNA synthetase, class I, conserved site: AQL43127.1, AQL43214.1, AQL44539.1, lysS, AQL43217.1
Translocation: tatA, tatC, tatC-2, secF, secD
Mixed, incl. carboxyl-O-methyltransferase activity, and Rhomboid family: AQL44459.1, AQL41883.1, AQL41884.1, AQL41885.1, nfi, AQL42433.1, pcm, AQL42436.1, AQL43728.1, AQL43772.1
Mixed, incl. DNA polymerase alpha chain like domain, and Rhomboid family: AQL44459.1, AQL41883.1, AQL41884.1, AQL41885.1, nfi
Mixed, incl. Oxidoreduction-driven active transmembrane transporter activity, and Cytochrome b/b6-like domain superfamily: AQL41335.1, AQL41363.1, ctaB, AQL41576.1, AQL41699.1, AQL41700.1, AQL41701.1, AQL41702.1, AQL41703.1, AQL41704.1, AQL41705.1, AQL41707.1, AQL41708.1, AQL41709.1, AQL41710.1, AQL41730.1, AQL41738.1, AQL41751.1, AQL41752.1, AQL41753.1, AQL44447.1, AQL41754.1, AQL41755.1, AQL41756.1, AQL41757.1, AQL44448.1, AQL42290.1, AQL42292.1, AQL42293.1, AQL42317.1, AQL44510.1, AQL42620.1, AQL42834.1, AQL44523.1, tfb-5, AQL42954.1, AQL42955.1, AQL42956.1, AQL43223.1, AQL43224.1, AQL43225.1, AQL43381.1, AQL43738.1, AQL43811.1, AQL43818.1, AQL43819.1, AQL43820.1, AQL43912.1, AQL44577.1, AQL43989.1, AQL43990.1, AQL44221.1, AQL44222.1
Mixed, incl. Oxidoreduction-driven active transmembrane transporter activity, and Cytochrome b/b6-like domain superfamily: AQL41363.1, ctaB, AQL41576.1, AQL41699.1, AQL41700.1, AQL41701.1, AQL41702.1, AQL41703.1, AQL41704.1, AQL41705.1, AQL41707.1, AQL41708.1, AQL41709.1, AQL41710.1, AQL41730.1, AQL41738.1, AQL41751.1, AQL41752.1, AQL41753.1, AQL44447.1, AQL41754.1, AQL41755.1, AQL41756.1, AQL41757.1, AQL44448.1, AQL42290.1, AQL42292.1, AQL42293.1, AQL42317.1, AQL44510.1, AQL42620.1, AQL42834.1, AQL44523.1, AQL43223.1, AQL43224.1, AQL43225.1, AQL43381.1, AQL43738.1, AQL43811.1, AQL43818.1, AQL43819.1, AQL43820.1, AQL43912.1, AQL44577.1, AQL43989.1, AQL43990.1
Oxidoreduction-driven active transmembrane transporter activity, and Cytochrome b/b6-like domain superfamily: AQL41363.1, ctaB, AQL41576.1, AQL41699.1, AQL41700.1, AQL41701.1, AQL41702.1, AQL41703.1, AQL41704.1, AQL41705.1, AQL41707.1, AQL41708.1, AQL41709.1, AQL41710.1, AQL41738.1, AQL42290.1, AQL42292.1, AQL42293.1, AQL42317.1, AQL42834.1, AQL44523.1, AQL43381.1, AQL43738.1, AQL43811.1, AQL43818.1, AQL43819.1, AQL43820.1, AQL43912.1, AQL44577.1, AQL43989.1, AQL43990.1
Oxidoreduction-driven active transmembrane transporter activity, and Cytochrome b/b6-like domain superfamily: AQL41363.1, AQL41576.1, AQL41699.1, AQL41700.1, AQL41701.1, AQL41702.1, AQL41703.1, AQL41704.1, AQL41705.1, AQL41707.1, AQL41708.1, AQL41709.1, AQL41710.1, AQL41738.1, AQL42290.1, AQL42292.1, AQL42293.1, AQL42317.1, AQL43811.1, AQL43818.1, AQL43819.1, AQL43820.1, AQL43912.1, AQL44577.1, AQL43989.1, AQL43990.1
Cytochrome-c oxidase activity, and Cytochrome b/b6-like domain superfamily: AQL41363.1, AQL41576.1, AQL41701.1, AQL41704.1, AQL41738.1, AQL42290.1, AQL42292.1, AQL42293.1, AQL42317.1, AQL43811.1, AQL43818.1, AQL43819.1, AQL43820.1, AQL43912.1, AQL44577.1, AQL43989.1, AQL43990.1
Cytochrome-c oxidase activity: AQL41363.1, AQL41576.1, AQL41701.1, AQL41704.1, AQL41738.1, AQL42290.1, AQL42292.1, AQL42293.1, AQL42317.1, AQL43811.1, AQL43912.1, AQL44577.1
Cytochrome-c oxidase activity, and [NiFe]-hydrogenase, large subunit: AQL41363.1, AQL41701.1, AQL41704.1, AQL42317.1, AQL43811.1, AQL43912.1, AQL44577.1
NADH dehydrogenase (quinone) activity, and 4Fe-4S dicluster domain: AQL41699.1, AQL41700.1, AQL41702.1, AQL41703.1, AQL41705.1, AQL41709.1, AQL41710.1
Proton-conducting membrane transporter, and Antiporter activity: AQL41751.1, AQL41752.1, AQL41753.1, AQL44447.1, AQL41754.1, AQL41755.1, AQL41756.1, AQL41757.1, AQL44448.1, AQL44510.1, AQL42620.1
Mixed, incl. NADH-ubiquinone/plastoquinone oxidoreductase chain 4L, and NADH-ubiquinone/plastoquinone oxidoreductase chain 6, subunit NuoJ: AQL41753.1, AQL44447.1, AQL41755.1, AQL41756.1, AQL44448.1
Lipid catabolic process, and Butanoate metabolism: AQL41289.1, AQL41290.1, AQL41348.1, AQL44426.1, AQL41417.1, AQL41418.1, AQL41419.1, AQL41450.1, AQL41451.1, AQL41452.1, AQL41548.1, AQL41549.1, AQL41550.1, AQL41551.1, AQL41606.1, AQL41881.1, AQL41943.1, AQL41945.1, AQL42026.1, AQL42510.1, AQL42581.1, AQL42608.1, AQL42724.1, AQL42749.1, AQL42875.1, AQL42876.1, AQL42962.1, AQL43057.1, AQL43404.1, AQL43417.1, AQL43635.1, AQL43744.1, AQL44028.1, AQL44029.1, AQL44120.1, AQL44237.1, AQL44289.1, AQL44291.1, AQL44292.1, AQL44300.1, AQL44308.1, AQL44309.1, AQL44354.1, AQL44355.1, AQL44383.1, AQL44384.1
Mixed, incl. Prosthetic group metabolic process, and Nitrogen metabolism: AQL41308.1, moaA, AQL41456.1, AQL41457.1, AQL44431.1, AQL41458.1, AQL41465.1, AQL41889.1, AQL41908.1, mobA, AQL42341.1, AQL42410.1, AQL42411.1, AQL42412.1, AQL44496.1, AQL42523.1, AQL44503.1, AQL42525.1, AQL43071.1, AQL43077.1, AQL43181.1, AQL43215.1, AQL43258.1, AQL43261.1, AQL43263.1, mobA-2, AQL43357.1, AQL43363.1, AQL43409.1, AQL43484.1, AQL43510.1, AQL43534.1, AQL43637.1, AQL43638.1, AQL43885.1, AQL43886.1, AQL43987.1, AQL43988.1, AQL44005.1, moaC
Prosthetic group metabolic process, and Nitrogen metabolism: AQL41308.1, moaA, AQL41465.1, AQL41908.1, mobA, AQL42341.1, AQL42523.1, AQL44503.1, AQL42525.1, AQL43071.1, AQL43077.1, AQL43215.1, AQL43258.1, AQL43263.1, mobA-2, AQL43357.1, AQL43409.1, AQL43484.1, AQL43510.1, AQL43534.1, AQL43637.1, AQL43638.1, AQL43885.1, AQL43886.1, AQL43987.1, AQL43988.1, AQL44005.1, moaC
Nitrate metabolic process, and Multicopper oxidase: AQL42523.1, AQL44503.1, AQL42525.1, AQL43071.1, AQL43409.1, AQL43885.1, AQL43886.1, AQL43987.1, AQL43988.1, AQL44005.1
Nitrate metabolic process: AQL44503.1, AQL43885.1, AQL43886.1, AQL43987.1, AQL43988.1
Prosthetic group metabolic process, and Protein tag: AQL41308.1, moaA, AQL42341.1, AQL43215.1, AQL43258.1, AQL43357.1, AQL43484.1, AQL43510.1, AQL43637.1, AQL43638.1, moaC
Prosthetic group metabolic process: moaA, AQL43215.1, AQL43510.1, AQL43637.1, AQL43638.1, moaC
Lipid catabolic process, and 3-hydroxyacyl-CoA dehydrogenase: AQL41289.1, AQL41290.1, AQL41348.1, AQL41450.1, AQL41451.1, AQL41452.1, AQL41548.1, AQL41549.1, AQL41550.1, AQL41551.1, AQL41606.1, AQL41881.1, AQL42510.1, AQL42581.1, AQL42608.1, AQL42724.1, AQL42749.1, AQL42962.1, AQL43057.1, AQL43744.1, AQL44029.1, AQL44237.1, AQL44289.1, AQL44291.1, AQL44292.1, AQL44308.1, AQL44309.1, AQL44354.1, AQL44355.1, AQL44383.1, AQL44384.1
Lipid oxidation, and 3-hydroxyacyl-CoA dehydrogenase: AQL41289.1, AQL41290.1, AQL41348.1, AQL41450.1, AQL41548.1, AQL41606.1, AQL41881.1, AQL42581.1, AQL42608.1, AQL42724.1, AQL42749.1, AQL42962.1, AQL43057.1, AQL44029.1, AQL44237.1, AQL44289.1, AQL44308.1, AQL44354.1, AQL44355.1, AQL44383.1
Mixed, incl. NrfD family, and N-terminal region of 4Fe-4S ferredoxin iron-sulfur binding: AQL41456.1, AQL41457.1, AQL44431.1, AQL41458.1, AQL42410.1, AQL42411.1, AQL42412.1, AQL44496.1
Fatty acid degradation: AQL41548.1, AQL42608.1, AQL42724.1, AQL42962.1, AQL43057.1, AQL44029.1, AQL44237.1, AQL44308.1, AQL44354.1, AQL44355.1, AQL44383.1
Mixed, incl. Glycerophospholipid metabolism, and LUD domain: BV210_RS00040, AQL41199.1, AQL41200.1, AQL41201.1, AQL41202.1, AQL41502.1, AQL41507.1, AQL41685.1, AQL42534.1, AQL43434.1, AQL44554.1, AQL43435.1, glpK, AQL43623.1, AQL44097.1, AQL44407.1, AQL44408.1
Mixed, incl. Cysteine-rich domain, and Alditol catabolic process: BV210_RS00040, AQL41199.1, AQL41200.1, AQL41201.1, AQL41202.1, AQL41685.1, AQL42534.1, AQL43434.1, AQL44554.1, AQL43435.1, glpK
Alditol catabolic process, and Cysteine-rich domain: AQL42534.1, AQL43434.1, AQL44554.1, AQL43435.1, glpK
alpha-Linolenic acid metabolism, and acyl-CoA binding: AQL42608.1, AQL42962.1, AQL43057.1, AQL44237.1, AQL44354.1, AQL44355.1
Mixed, incl. Sulfur metabolism, and Thioredoxin-like superfamily: AQL41298.1, AQL41311.1, AQL41586.1, AQL41611.1, AQL41613.1, AQL41614.1, AQL41615.1, AQL41857.1, AQL41858.1, AQL42359.1, AQL42360.1, AQL42561.1, AQL44508.1, AQL42562.1, AQL42563.1, AQL42564.1, AQL42565.1, AQL42566.1, AQL42567.1, AQL42568.1, AQL42569.1, msrA, AQL42616.1, AQL42617.1, AQL42618.1, AQL42692.1, AQL42693.1, AQL42943.1, AQL42944.1, AQL43362.1, AQL43615.1, AQL44215.1, AQL44322.1
Mixed, incl. Sulfur metabolism, and Oxidoreductase activity, acting on a sulfur group of donors, disulfide as acceptor: AQL41298.1, AQL41311.1, AQL41586.1, AQL41611.1, AQL41613.1, AQL41614.1, AQL41615.1, AQL41857.1, AQL41858.1, AQL42359.1, AQL42360.1, msrA, AQL42692.1, AQL42693.1, AQL42943.1, AQL42944.1, AQL43362.1, AQL43615.1, AQL44215.1, AQL44322.1
Sulfur metabolism, and Oxidoreductase activity, acting on a sulfur group of donors, disulfide as acceptor: AQL41298.1, AQL41311.1, AQL41586.1, AQL41611.1, AQL41857.1, AQL41858.1, msrA, AQL42692.1, AQL42693.1, AQL42943.1, AQL42944.1, AQL43362.1, AQL43615.1, AQL44215.1, AQL44322.1
